MapMan bin: Enzyme classification > EC_1 oxidoreductases > EC_1.13 oxidoreductase acting on single donor with incorporation of molecular oxygen (oxygenase)
Species: Trifolium pratense
Database: MapMan bin assignment (PLAZA 5.0)
Identifier: 50.1.12
Parent bin: Enzyme classification > EC_1 oxidoreductases

Genes assigned to this bin (24):
TPR.G12117, TPR.G16737, TPR.G16748, TPR.G18317, TPR.G28980, TPR.G31219, TPR.G31767, TPR.G33228, TPR.G33605, TPR.G35156, TPR.G5507, TPR.G6574, TPR.G6605, TPR.G7885, TPR.G7889, TPR.G7891, TPR.G7893, TPR.G7898, TPR.G7901, TPR.G7902, TPR.G7903, TPR.G8395, TPR.G8396, TPR.G8652
